Organism: Tsuneonella mangrovi C9-11, genome GCF_002269345.1 (Alphaproteobacteria); 8 of 9 orthologous groups of one pathway present.

- SecA, Preprotein translocase subunit SecA (COG0653): CJO11_RS01935 (WP_095011199.1, 923 aa)
- SecB, Preprotein translocase subunit SecB (COG1952): CJO11_RS03005 (WP_095011380.1, 178 aa)
- SecE, Preprotein translocase subunit SecE (COG0690): CJO11_RS06535 (WP_095011988.1, 64 aa)
- SecG, Protein translocase subunit SecG (COG1314): CJO11_RS01210 (WP_095011072.1, 117 aa)
- SecY, Preprotein translocase subunit SecY (COG0201): CJO11_RS05490 (WP_095011814.1, 454 aa)
- Srp, Signal recognition particle GTPase Srp/Ffh (COG0541): CJO11_RS02625 (WP_095013172.1, 492 aa)
- FtsY, Signal recognition particle GTPase FtsY (COG0552): CJO11_RS05755 (WP_095011860.1, 307 aa)
- YidC, Membrane protein insertase Oxa1/YidC/SpoIIIJ (COG0706): CJO11_RS12475 (WP_095012996.1, 602 aa)
Not found in this genome: Oxa1 (COG1422)

Pathway or system: Sec pathway.
